Organism: Coffea canephora
Source: MapMan bin assignment (PLAZA 5.0)

Genes assigned to this bin (1):
- Cc11_g08200

MapMan bin: Carbohydrate metabolism > sucrose metabolism > biosynthesis > cytosolic phosphoglucomutase
Identifier: 3.1.2.5
Parent bin: Carbohydrate metabolism > sucrose metabolism > biosynthesis
